Organism: Cenchrus purpureus
Source: MapMan bin assignment (PLAZA 5.0)

Genes assigned to this bin (2):
- GWHGAORA020979
- GWHGAORA063452

MapMan bin: Protein biosynthesis > ribosome biogenesis > rRNA biosynthesis > rRNA processing factor (RRP1)
Identifier: 17.1.1.5
Parent bin: Protein biosynthesis > ribosome biogenesis > rRNA biosynthesis
